Pathway: beta-Alanine metabolism - Sphingobacteriaceae bacterium GW460-11-11-14-LB5
KEGG pathway sbx00410
Organism: Sphingobacteriaceae bacterium GW460-11-11-14-LB5 (Prokaryotes > Bacteria > Bacteroidota > unclassified Sphingobacteriaceae)
Projected from a reference pathway through KEGG orthologs, so not all of it need apply to this organism.
Class: Metabolism > Metabolism of other amino acids

Reactions:
beta-Alanine => Pantothenate. ATP + (R)-Pantoate + beta-Alanine <=> AMP + Diphosphate + Pantothenate (R02473, EC 6.3.2.1). Catalysed by pantoate--beta-alanine ligase: CA265_22700.
L-Aspartate => beta-Alanine. L-Aspartate <=> beta-Alanine + CO2 (R00489, EC 4.1.1.11). Catalysed by aspartate 1-decarboxylase: CA265_22705.
3-Aminopropanal => beta-Alanine. 3-Aminopropanal + NAD+ + H2O <=> beta-Alanine + NADH + H+ (R00904, EC 1.2.1.3). Catalysed by aldehyde dehydrogenase (NAD+): CA265_21385.
4-Aminobutyraldehyde => 4-Aminobutanoate. 4-Aminobutyraldehyde + NAD+ + H2O <=> 4-Aminobutanoate + NADH + H+ (R02549, EC 1.2.1.3). Catalysed by aldehyde dehydrogenase (NAD+): CA265_21385.
